Thymidylate biosynthesis in Candidatus Hepatoplasma crinochetorum Av

Genome GCF_000582535.1 (Mycoplasmota); 3 of 7 orthologous groups present.

- Dut2, Dimeric dUTPase (COG4508; EC 3.6.1.23): X271_RS00590 (WP_128571620.1, 166 aa)
- ThyA, Thymidylate synthase (COG0207; EC 2.1.1.45): X271_RS00600 (WP_025208531.1, 288 aa)
- Tmk, Thymidylate kinase (COG0125; EC 2.7.4.9): X271_RS03005 (WP_025208982.1, 212 aa)
Not found in this genome: NrdD (COG1328), Dcd (COG0717), Dut (COG0756), ThyX (COG1351)
